Purine metabolism in Leptospira wolffii serovar Khorat str Khorat H2
Subsystem of EMBL GEMs Leptospira wolffii serovar Khorat str Khorat H2, a genome-scale metabolic model of Leptospira wolffii serovar Khorat str Khorat H2. It holds 3 reactions.
The model file names no subsystems; reactions are grouped by the subsystem or pathway that their identifiers have in BiGG, VMH, KEGG or MetaCyc, so a group may be only a fragment of its pathway.

1. Allantoin transport in via proton symport (ALLTNt2r)
   Allantoin [extracellular space] + H+ [extracellular space] ⇌ Allantoin [cytosol] + H+ [cytosol]

2. Deoxyadenosine kinase (DADNK), EC 2.7.1.76
   ATP + Deoxyadenosine → ADP + DAMP + H+  (cytosol)

3. Deoxyguanosine kinase (DGNSK), EC 2.7.1.113, 2.7.1.145, 2.7.1.74
   ATP + Deoxyguanosine → ADP + DGMP + H+  (cytosol)